Glycolysis / Gluconeogenesis - Enterobacteriaceae endosymbiont of Plateumaris pusilla
KEGG pathway eep00010
Organism: Enterobacteriaceae endosymbiont of Plateumaris pusilla (Prokaryotes > Bacteria > Enterobacteria > unclassified Enterobacteriaceae)
The steps and any description are KEGG's general ones. This genome's genes are matched to them by orthology.
Class: Metabolism > Carbohydrate metabolism

Glycolysis, core module involving three-carbon compounds (module M00002, complete in this genome)
(1) Glycerone phosphate <=> D-Glyceraldehyde 3-phosphate. D-Glyceraldehyde 3-phosphate <=> Glycerone phosphate (R01015, EC 5.3.1.1). Catalysed by triosephosphate isomerase (TIM): GJT83_01040.
(2) D-Glyceraldehyde 3-phosphate <=> 3-Phospho-D-glyceroyl phosphate. D-Glyceraldehyde 3-phosphate + Orthophosphate + NAD+ <=> 3-Phospho-D-glyceroyl phosphate + NADH + H+ (R01061, EC 1.2.1.12). Catalysed by glyceraldehyde 3-phosphate dehydrogenase (phosphorylating): gap (GJT83_00480).
(3) 3-Phospho-D-glyceroyl phosphate <=> 3-Phospho-D-glycerate. ATP + 3-Phospho-D-glycerate <=> ADP + 3-Phospho-D-glyceroyl phosphate (R01512, EC 2.7.2.3). Catalysed by phosphoglycerate kinase: pgk (GJT83_00690).
(4) 3-Phospho-D-glycerate <=> 2-Phospho-D-glycerate. 2-Phospho-D-glycerate <=> 3-Phospho-D-glycerate (R01518, EC 5.4.2.11). Catalysed by 2,3-bisphosphoglycerate-dependent phosphoglycerate mutase: gpmA (GJT83_00350).
(5) 2-Phospho-D-glycerate <=> Phosphoenolpyruvate. 2-Phospho-D-glycerate <=> Phosphoenolpyruvate + H2O (R00658, EC 4.2.1.11). Catalysed by enolase 1/2/3: GJT83_02380.
(6) Phosphoenolpyruvate => Pyruvate. ATP + Pyruvate <=> ADP + Phosphoenolpyruvate (R00200, EC 2.7.1.40). Catalysed by pyruvate kinase: pykF (GJT83_01905).

Pyruvate oxidation, pyruvate => acetyl-CoA (module M00307, complete in this genome)
(1) Pyruvate + Thiamin diphosphate => 2-(alpha-Hydroxyethyl)thiamine diphosphate. Pyruvate + Thiamin diphosphate <=> 2-(alpha-Hydroxyethyl)thiamine diphosphate + CO2 (R00014, EC 1.2.4.1). Catalysed by pyruvate dehydrogenase E1 component: aceE (GJT83_01120).
(2) 2-(alpha-Hydroxyethyl)thiamine diphosphate + Enzyme N6-(lipoyl)lysine <=> [Dihydrolipoyllysine-residue acetyltransferase] S-acetyldihydrolipoyllysine + Thiamin diphosphate (R03270, EC 1.2.4.1). Catalysed by pyruvate dehydrogenase E1 component: aceE.
(3) [Dihydrolipoyllysine-residue acetyltransferase] S-acetyldihydrolipoyllysine <=> Acetyl-CoA + Enzyme N6-(dihydrolipoyl)lysine. Acetyl-CoA + Enzyme N6-(dihydrolipoyl)lysine <=> CoA + [Dihydrolipoyllysine-residue acetyltransferase] S-acetyldihydrolipoyllysine (R02569, EC 2.3.1.12). Catalysed by pyruvate dehydrogenase E2 component (dihydrolipoyllysine-residue acetyltransferase): GJT83_01125.
Alternative to steps 1-3: Pyruvate => Acetyl-CoA. Pyruvate + CoA + NAD+ <=> Acetyl-CoA + CO2 + NADH + H+ (R00209, EC 1.2.1.104). Catalysed by pyruvate dehydrogenase E1 component: aceE; dihydrolipoyl dehydrogenase: lpdA (GJT83_01130); pyruvate dehydrogenase E2 component (dihydrolipoyllysine-residue acetyltransferase): GJT83_01125.
(4) Enzyme N6-(dihydrolipoyl)lysine <=> Enzyme N6-(lipoyl)lysine. Enzyme N6-(dihydrolipoyl)lysine + NAD+ <=> Enzyme N6-(lipoyl)lysine + NADH + H+ (R07618, EC 1.8.1.4). Catalysed by dihydrolipoyl dehydrogenase: lpdA.

Glycolysis (Embden-Meyerhof pathway), glucose => pyruvate (module M00001, partly present)
(1) alpha-D-Glucose => alpha-D-Glucose 6-phosphate. Reaction R01786 or R02189 or R09085. No gene is listed for this step.
(2) alpha-D-Glucose 6-phosphate <=> D-Fructose 6-phosphate (R13199, EC 5.3.1.9). Catalysed by glucose-6-phosphate isomerase: GJT83_01640.
(3) D-Fructose 6-phosphate => D-Fructose 1,6-bisphosphate. ATP + D-Fructose 6-phosphate <=> ADP + D-Fructose 1,6-bisphosphate (R00756, EC 2.7.1.11). Catalysed by 6-phosphofructokinase 1: pfkA (GJT83_00315).
(4) D-Fructose 1,6-bisphosphate <=> Glycerone phosphate + D-Glyceraldehyde 3-phosphate (R01068, EC 4.1.2.13). Catalysed by fructose-bisphosphate aldolase, class II: fbaA (GJT83_00685).
(5) Glycerone phosphate <=> D-Glyceraldehyde 3-phosphate. Reaction R01015 (GJT83_01040), as in step 1 of module M00002.
(6) D-Glyceraldehyde 3-phosphate <=> 3-Phospho-D-glyceroyl phosphate. Reaction R01061 (gap), as in step 2 of module M00002.
(7) 3-Phospho-D-glyceroyl phosphate <=> 3-Phospho-D-glycerate. Reaction R01512 (pgk), as in step 3 of module M00002.
(8) 3-Phospho-D-glycerate <=> 2-Phospho-D-glycerate. Reaction R01518 (gpmA), as in step 4 of module M00002.
(9) 2-Phospho-D-glycerate <=> Phosphoenolpyruvate. Reaction R00658 (GJT83_02380), as in step 5 of module M00002.
(10) Phosphoenolpyruvate => Pyruvate. Reaction R00200 (pykF), as in step 6 of module M00002.

Further reactions
alpha-D-Glucose 6-phosphate <=> beta-D-Glucose 6-phosphate (R02739, EC 5.3.1.9). Catalysed by glucose-6-phosphate isomerase: GJT83_01640.
alpha-D-Glucose 6-phosphate <=> beta-D-Fructose 6-phosphate (R02740, EC 5.3.1.9). Catalysed by glucose-6-phosphate isomerase: GJT83_01640.
D-Glucose => alpha-D-Glucose 6-phosphate. Protein N(pi)-phospho-L-histidine + D-Glucose <=> Protein histidine + alpha-D-Glucose 6-phosphate (R02738, EC 2.7.1.199). Catalysed by sugar PTS system EIIA component: GJT83_02270; glucose PTS system EIICB or EIICBA component: ptsG (GJT83_00465).
Salicin => Salicin 6-phosphate. Protein N(pi)-phospho-L-histidine + Salicin <=> Protein histidine + Salicin 6-phosphate (R04394, EC 2.7.1.-). Catalysed by sugar PTS system EIIA component: GJT83_02270.
Arbutin => Arbutin 6-phosphate. Protein N(pi)-phospho-L-histidine + Arbutin <=> Protein histidine + Arbutin 6-phosphate (R05132, EC 2.7.1.-). Catalysed by sugar PTS system EIIA component: GJT83_02270.

Modules complete in this genome
Glycolysis, core module involving three-carbon compounds (M00002)
Pyruvate oxidation, pyruvate => acetyl-CoA (M00307)
